CDP-diacylglycerol biosynthesis in Maribellus luteus

Class: Phospholipid metabolism. Proteins placed by automatic annotation (unreviewed entries).

Sub-pathway: CDP-diacylglycerol from sn-glycerol 3-phosphate
Step 3 of 3: phosphatidate cytidylyltransferase (EC 2.7.7.41). Genes: D1614_07285 (A0A399SYW4)
  a 1,2-diacyl-sn-glycero-3-phosphate + CTP + H(+) = a CDP-1,2-diacyl-sn-glycerol + diphosphate [RHEA:16229]
